Organism: Spirosoma taeanense. Proteins placed by automatic annotation (unreviewed entries).

Sub-pathway: L-glutamate 5-semialdehyde from L-glutamate
Step 2 of 2: glutamate-5-semialdehyde dehydrogenase (EC 1.2.1.41). Genes: proA (HNV11_05355, A0A6M5Y2F5)
  L-glutamate 5-semialdehyde + phosphate + NADP(+) = L-glutamyl 5-phosphate + NADPH + H(+) [RHEA:19541]

Sub-pathway: L-proline from L-glutamate 5-semialdehyde
Step 1 of 1: pyrroline-5-carboxylate reductase (EC 1.5.1.2). Genes: proC (HNV11_00145, A0A6M5Y427)
  L-proline + NAD(+) = (S)-1-pyrroline-5-carboxylate + NADH + 2 H(+) [RHEA:14105]
  L-proline + NADP(+) = (S)-1-pyrroline-5-carboxylate + NADPH + 2 H(+) [RHEA:14109]

Not placed at a step:
Other members. Genes: rocD (HNV11_01150, A0A6M5XZU5)

Pathway: L-proline biosynthesis (amino-acid biosynthesis) in Spirosoma taeanense.
